Pathway: Sulfoquinovose metabolism - Chimaeribacter arupi
KEGG pathway caru00566
Organism: Chimaeribacter arupi (Prokaryotes > Bacteria > Enterobacteria > Chimaeribacter)
Derived from the reference map by orthology, which does not show that the pathway is active here.

[Sulfoquinovose degradation, sulfoglycolytic Embden-Meyerhof pathway, beta-sulfoquinovose => (S)-DHPS (module M01049, partly present)]
1) 6-Sulfo-beta-D-quinovose => 6-Deoxy-6-sulfo-D-fructose. Reaction R10765. No gene is listed for this step.
2) 6-Deoxy-6-sulfo-D-fructose => 6-Deoxy-6-sulfo-D-fructose 1-phosphate. ATP + 6-Deoxy-6-sulfo-D-fructose <=> ADP + 6-Deoxy-6-sulfo-D-fructose 1-phosphate (R10970, EC 2.7.1.184). Catalysed by sulfofructose kinase: P0E69_10925.
3) 6-Deoxy-6-sulfo-D-fructose 1-phosphate => (2S)-3-Sulfolactaldehyde. Reaction R10760. No gene is listed for this step.
4) (2S)-3-Sulfolactaldehyde => (2S)-2,3-Dihydroxypropane-1-sulfonate. (2S)-2,3-Dihydroxypropane-1-sulfonate + NAD+ <=> (2S)-3-Sulfolactaldehyde + NADH + H+ (R10719, EC 1.1.1.373). Catalysed by 4-hydroxybutyrate dehydrogenase / sulfolactaldehyde 3-reductase: yihU (P0E69_10920).

[Further reactions]
* (2R)-3-Sulfolactate <=> 3-Sulfopyruvate. (2R)-3-Sulfolactate + NAD+ <=> 3-Sulfopyruvate + NADH + H+ (R07136, EC 1.1.1.37). Catalysed by malate dehydrogenase: mdh (P0E69_02555).

[Other genes on the map]
* P0E69_10895: alpha-glucosidase [K15922; EC 3.2.1.199]
